L-leucine biosynthesis in Tetzosporium hominis

Class: Amino-acid biosynthesis. Proteins placed by automatic annotation (unreviewed entries).

Sub-pathway: L-leucine from 3-methyl-2-oxobutanoate
Step 1 of 4: 2-isopropylmalate synthase (EC 2.3.3.13). Genes: leuA (CF394_01250, A0A264W7R2)
  3-methyl-2-oxobutanoate + acetyl-CoA + H2O = (2S)-2-isopropylmalate + CoA + H(+) [RHEA:21524]
Step 2 of 4: 3-isopropylmalate dehydratase (EC 4.2.1.33). Genes: leuD (CF394_01265, A0A264W671), leuC (CF394_01260, A0A264W690)
  (2R,3S)-3-isopropylmalate = (2S)-2-isopropylmalate [RHEA:32287]
Step 3 of 4: 3-isopropylmalate dehydrogenase (EC 1.1.1.85). Genes: leuB (CF394_01255, A0A264W662)
  (2R,3S)-3-isopropylmalate + NAD(+) = 4-methyl-2-oxopentanoate + CO2 + NADH [RHEA:32271]
Step 4 of 4: branched-chain-amino-acid transaminase (EC 2.6.1.42). Genes: CF394_05935 (A0A264W3W2)
  L-valine + 2-oxoglutarate = 3-methyl-2-oxobutanoate + L-glutamate [RHEA:24813]
  L-isoleucine + 2-oxoglutarate = (S)-3-methyl-2-oxopentanoate + L-glutamate [RHEA:24801]
  L-leucine + 2-oxoglutarate = 4-methyl-2-oxopentanoate + L-glutamate [RHEA:18321]
